# Homologous recombination - Borrelia recurrentis
KEGG pathway bre03440
Organism: Borrelia recurrentis (Prokaryotes > Bacteria > Spirochaetota > Borrelia)
Genes are placed on KEGG's reference pathway by orthology. The organism may not use every step.
Class: Genetic Information Processing > Replication and repair

Homologous recombination (HR) is essential for the accurate repair of DNA double-strand breaks (DSBs), potentially lethal lesions. HR takes place in the late S-G2 phase of the cell cycle and involves the generation of a single-stranded region of DNA, followed by strand invasion, formation of a Holliday junction, DNA synthesis using the intact strand as a template, branch migration and resolution. It is investigated that RecA/Rad51 family proteins play a central role. The breast cancer susceptibility protein Brca2 and the RecQ helicase BLM (Bloom syndrome mutated) are tumor suppressors that maintain genome integrity, at least in part, through HR.

Genes:
recJ1 (BRE_256): single-stranded-DNA-specific exonuclease [K07462; EC 3.1.-.-]
ssb (BRE_116): single-stranded DNA-binding protein [K03111]
recF (BRE_439): DNA replication and repair protein RecF [K03629]
recR (BRE_468): recombination protein RecR [K06187]
polA (BRE_553): DNA polymerase I [K02335; EC 2.7.7.7]
ruvA (BRE_28): Holliday junction DNA helicase [K03550]
ruvB (BRE_27): Holliday junction DNA helicase [K03551; EC 5.6.2.4]
recG (BRE_587): DNA recombinase [K03655; EC 5.6.2.4]
recB (BRE_640): exodeoxyribonuclease V, beta chain [K03582; EC 3.1.11.5]
recC (BRE_641): exodeoxyribonuclease V, gamma chain [K03583; EC 3.1.11.5]
recD (BRE_639): exodeoxyribonuclease V, alpha chain [K03581; EC 3.1.11.5]
dnaE (BRE_585): DNA polymerase III, subunit alpha [K02337; EC 2.7.7.7]
dnaN (BRE_438): DNA polymerase III, subunit beta [K02338; EC 2.7.7.7]
dnaX (BRE_466): DNA polymerase III, gamma and tau subunits [K02343; EC 2.7.7.7]
BRE_772: DNA polymerase III gamma and tau subunit [K02343; EC 2.7.7.7]
BRE_457: DNA polymerase III delta subunit [K02340; EC 2.7.7.7]
priA (BRE_19): primosomal protein N [K04066; EC 5.6.2.4]
